Tyrosine metabolism in Delftia sp. (strain Cs1-4)
Subsystem of Path2Models BMID000000141343, a genome-scale metabolic model of Delftia sp. (strain Cs1-4). It holds 23 reactions and 49 genes.
The model assigns no subsystems; reactions are grouped by the KEGG pathway of their KEGG reaction, so a group may be only a fragment of its pathway. Arrows are two-way because the pipeline did not curate directions.

- 2 H(+) + succinate(2-) + NADPH <=> 4-oxobutanoate + H2O + NADP(+) in the intracellular. Succinate-semialdehyde:NADP+ oxidoreductase (EC 1.2.1.16, 1.2.1.79), encoded by DelCs14_0102 or DelCs14_0884 or DelCs14_1565 or DelCs14_4311 or MetaCyc_GH2F_1590_MONOMER. KEGG R00714.
- H(+) + H(+) + (3E)-5-oxopent-3-ene-1,2,5-tricarboxylate + NADPH <=> 5-Carboxymethyl-2-hydroxymuconic semialdehyde + H2O + NADP(+) in the intracellular. 5-carboxymethyl-2-hydroxymuconic-semialdehyde:NADP+ oxidoreductase (EC 1.1.1.312, 1.2.1.45), encoded by DelCs14_1674 or DelCs14_2360 or DelCs14_0108. KEGG R04419.
- 2 H(+) + NADH(2-) + (3E)-5-oxopent-3-ene-1,2,5-tricarboxylate <=> 5-Carboxymethyl-2-hydroxymuconic semialdehyde + H2O + NAD(+) in the intracellular. 5-carboxymethyl-2-hydroxymuconic-semialdehyde:NAD+ oxidoreductase (EC 1.1.1.312, 1.2.1.45, 1.2.1.60), encoded by DelCs14_1674 or DelCs14_2360 or DelCs14_0108. KEGG R04418.
- 2 H(+) + NADH(2-) + succinate(2-) <=> 4-oxobutanoate + H2O + NAD(+) in the intracellular. Succinate-semialdehyde:NAD+ oxidoreductase (EC 1.2.1.16, 1.2.1.24), encoded by DelCs14_0102 or DelCs14_0884 or DelCs14_1565 or DelCs14_4311 or MetaCyc_GH2F_102_MONOMER or MetaCyc_GH2F_1590_MONOMER or MetaCyc_GH2F_4385_MONOMER. KEGG R00713.
- 3,4-dihydroxyphenylethyleneglycol + NAD(+) <=> H(+) + NADH(2-) + 3,4-dihydroxymandelaldehyde in the intracellular. 3,4-dihydroxyphenylethyleneglycol:NAD+ oxidoreductase (EC 1.1.1.1), encoded by DelCs14_0185 or DelCs14_3864 or DelCs14_4242 or MetaCyc_GH2F_3439_MONOMER or MetaCyc_GH2F_4319_MONOMER. KEGG R04880.
- H2O + (3,4-dihydroxyphenyl)acetate + NAD(+) <=> H(+) + NADH(2-) + dioxygen + 4-hydroxyphenylacetate in the intracellular. 4-hydroxyphenylacetate,NADH:oxygen oxidoreductase (3-hydroxylating) (EC 1.14.14.9), encoded by DelCs14_3704. KEGG R02698.
- H2O + (3,4-dihydroxyphenyl)acetate + NAD(+) <=> H(+) + NADH(2-) + 3-hydroxyphenylacetate + dioxygen in the intracellular. 3-Hydroxyphenylacetate,NADH:oxygen oxidoreductase (3-hydroxylating) (EC 1.14.14.9), encoded by DelCs14_3704. KEGG R03299.
- H(+) + NADH(2-) + (4-hydroxyphenyl)acetaldehyde <=> 2-(4-hydroxyphenyl)ethanol + NAD(+) in the intracellular. 4-Hydroxyphenylethanol:NAD+ oxidoreductase (EC 1.1.1.1, 1.1.1.90), encoded by MetaCyc_GH2F_3439_MONOMER or MetaCyc_GH2F_4319_MONOMER. KEGG R04304.
- CO(2) + homogentisate <=> 3-(4-hydroxyphenyl)pyruvate + dioxygen in the intracellular. 4-Hydroxyphenylpyruvate:oxygen oxidoreductase (hydroxylating,decarboxylating) (EC 1.13.11.27), encoded by DelCs14_2059 or MetaCyc_GH2F_2408_MONOMER or MetaCyc_GH2F_2091_MONOMER. KEGG R02521.
- 2-oxoglutarate + L-tyrosine zwitterion <=> 3-(4-hydroxyphenyl)pyruvate + L-glutamate in the intracellular. L-tyrosine:2-oxoglutarate aminotransferase (EC 2.6.1.1, 2.6.1.5, 2.6.1.57, 2.6.1.9), encoded by DelCs14_0830 or DelCs14_0156 or DelCs14_1093 or DelCs14_3954 or DelCs14_2797 or DelCs14_4516 or MetaCyc_GH2F_4591_MONOMER or MetaCyc_GH2F_545_MONOMER or MetaCyc_GH2F_955_MONOMER or MetaCyc_GH2F_3990_MONOMER or MetaCyc_GH2F_4283_MONOMER. KEGG R00734.
- H(+) + H2O + dioxygen + L-tyrosine zwitterion <=> H(+) + NH4(+) + 3-(4-hydroxyphenyl)pyruvate + hydrogen peroxide in the intracellular. L-Tyrosine:oxygen oxidoreductase (deaminating) (EC 1.4.3.2), encoded by DelCs14_0156 or DelCs14_0830 or DelCs14_1093 or DelCs14_2797 or DelCs14_3954 or DelCs14_4516. KEGG R00729.
- pyruvate + L-tyrosine zwitterion <=> 3-(4-hydroxyphenyl)pyruvate + L-alanine zwitterion in the intracellular. L-tyrosine:pyruvate aminotransferase (EC 2.6.1.58), encoded by DelCs14_0156 or DelCs14_0830 or DelCs14_1093 or DelCs14_2797 or DelCs14_3954 or DelCs14_4516. KEGG R09254.
- H(+) + 3-maleylpyruvate <=> dioxygen + 2,5-dihydroxybenzoate in the intracellular. Gentisate:oxygen 1,2-oxidoreductase (decyclizing) (EC 1.13.11.4), encoded by DelCs14_1750. KEGG R02656.
- H(+) + 4-maleylacetoacetate <=> homogentisate + dioxygen in the intracellular. Homogentisate:oxygen 1,2-oxidoreductase (decyclizing) (EC 1.13.11.5), no gene assigned. KEGG R02519.
- 4-oxobutanoate + pyruvate <=> 4-hydroxy-2-ketopimelate in the intracellular. 4-hydroxy-2-oxo-heptandioate succinate semialdehyde-lyase (pyruvate-forming) (EC 4.1.2.-, 4.1.2.n4), encoded by DelCs14_0101 or DelCs14_0298 or DelCs14_2903 or DelCs14_4312. KEGG R01645, R01647.
- 2-oxohept-3-enedioate + H2O <=> 4-hydroxy-2-ketopimelate in the intracellular. R04895 (EC 4.2.1.-), encoded by DelCs14_0103 or DelCs14_4853. KEGG R04895, R06897.
- H2O + 2-Oxohept-3-enedioate <=> 4-hydroxy-2-ketopimelate in the intracellular. R04131 (EC 4.2.1.-), encoded by DelCs14_0103 or DelCs14_4853. KEGG R04131, R04132.
- 4-maleylacetoacetate <=> 4-fumarylacetoacetate(2-) in the intracellular. 4-Maleylacetoacetate cis-trans-isomerase (EC 5.2.1.2), encoded by DelCs14_3202 or MetaCyc_GH2F_3254_MONOMER. KEGG R03181.
- H2O + 4-fumarylacetoacetate(2-) <=> H(+) + acetoacetate + fumarate(2-) in the intracellular. 4-fumarylacetoacetate fumarylhydrolase (EC 3.7.1.2), encoded by DelCs14_4658 or DelCs14_5388 or MetaCyc_GH2F_3255_MONOMER or MetaCyc_GH2F_5470_MONOMER or MetaCyc_GH2F_4734_MONOMER. KEGG R01364.
- H2O + 3-fumarylpyruvate <=> H(+) + pyruvate + fumarate(2-) in the intracellular. 3-fumarylpyruvate fumarylhydrolase (EC 3.7.1.-, 3.7.1.20, 3.7.1.5), encoded by DelCs14_3203. KEGG R01085.
- (3E)-5-oxopent-3-ene-1,2,5-tricarboxylate <=> 5-Carboxy-2-oxohept-3-enedioate in the intracellular. 5-Carboxymethyl-2-hydroxymuconate delta2,delta4-2-oxo,delta3-isomerase (EC 5.3.3.10), encoded by DelCs14_0104 or DelCs14_4809. KEGG R04379.
- H(+) + 5-Carboxy-2-oxohept-3-enedioate <=> CO(2) + 2-oxohept-3-enedioate in the intracellular. 5-oxopent-3-ene-1,2,5-tricarboxylate carboxy-lyase (EC 4.1.1.68), encoded by DelCs14_0109 or DelCs14_0110. KEGG R04380.
- 2-oxohept-3-enedioate <=> 2-Oxohept-3-enedioate in the intracellular. R04134 (EC 5.3.3.-), encoded by DelCs14_0109 or DelCs14_0110. KEGG R04134.

Genes: DelCs14_2059, MetaCyc_GH2F_2408_MONOMER, MetaCyc_GH2F_2091_MONOMER, DelCs14_0102, DelCs14_0884, DelCs14_1565, DelCs14_4311, MetaCyc_GH2F_102_MONOMER, MetaCyc_GH2F_1590_MONOMER, MetaCyc_GH2F_4385_MONOMER, DelCs14_0185, DelCs14_3864, DelCs14_4242, MetaCyc_GH2F_3439_MONOMER, MetaCyc_GH2F_4319_MONOMER, DelCs14_1750, DelCs14_3202, MetaCyc_GH2F_3254_MONOMER, DelCs14_3704, DelCs14_0830, DelCs14_0156, DelCs14_1093, DelCs14_3954, DelCs14_2797, DelCs14_4516, MetaCyc_GH2F_4591_MONOMER, MetaCyc_GH2F_545_MONOMER, MetaCyc_GH2F_955_MONOMER, MetaCyc_GH2F_3990_MONOMER, MetaCyc_GH2F_4283_MONOMER, DelCs14_1674, DelCs14_2360, DelCs14_0108, DelCs14_0104, DelCs14_4809, DelCs14_0109, DelCs14_0110, DelCs14_0103, DelCs14_4853, DelCs14_0101, DelCs14_0298, DelCs14_2903, DelCs14_4312, DelCs14_4658, DelCs14_5388, MetaCyc_GH2F_3255_MONOMER, MetaCyc_GH2F_5470_MONOMER, MetaCyc_GH2F_4734_MONOMER, DelCs14_3203